RNA processing > RNA modification > tRNA methylation > tRNA adenosine-methyltransferase (TRM13)
Oryza sativa ssp. japonica, MapMan bin assignment (PLAZA 5.0)

Identifier: 16.5.7.12
Parent bin: RNA processing > RNA modification > tRNA methylation

Genes assigned to this bin (1):
- LOC9267457 (tRNA:m(4)X modification enzyme TRM13-like)
